SPAG4: predicted functional interactions
Reactome functional interaction network. Organism: Homo sapiens.

SPAG4 has a predicted functional interaction (classifier score) with ODF1 (0.89), SUN5 (0.91).